Purine nucleoside salvage in Phytophthora nicotianae P1569

Class: Purine metabolism. Proteins placed by automatic annotation (unreviewed entries).

Member. Genes: F443_11379 (V9EY35)
  N(6)-methyl-AMP + H2O + H(+) = IMP + methylamine [RHEA:16001]
Other members. Genes: F443_20352 (V9E1E6), F443_18787 (V9E6S3), F443_16091 (V9EHR4)
